Nutrient uptake > metal homeostasis > copper > regulation > copper homeostasis regulator (SPL7)
Acer truncatum, MapMan bin assignment (PLAZA 5.0)

Identifier: 25.4.3.1.1
Parent bin: Nutrient uptake > metal homeostasis > copper > regulation

Genes assigned to this bin (1):
- Atru.chr4.2720
